Coronavirus disease - COVID-19 - Camelus bactrianus (Bactrian camel)
KEGG pathway cbai05171
Organism: Camelus bactrianus (Bactrian camel) (Eukaryotes > Animals > Mammals > Artiodactyla)
Derived from the reference map by orthology, which does not show that the pathway is active here.
Class: Human Diseases > Infectious disease: viral

Coronavirus disease of 2019 (COVID-19) is a highly contagious respiratory infection that is caused by the severe acute respiratory syndrome coronavirus 2 (SARS-CoV-2). SARS-CoV-2 infects alveolar epithelial cells [mainly alveolar epithelial type 2 (AEC2) cells] through the angiotensin-converting enzyme 2 (ACE2) receptor. Upon the occupancy of ACE2 by SARS-CoV-2, the increased serum level of free Angiotensin II (Ang II) due to a reduction of ACE2-mediated degradation promotes activation of the NF-kappa B pathway via Ang II type 1 receptor (AT1R), followed by  interleukin-6 (IL-6) production. SARS-CoV-2 also activates the innate immune system; macrophage stimulation triggers the overproduction of pro-inflammatory cytokines, including IL-6, and the "cytokine storm", which results in systemic inflammatory response syndrome and multiple organ failure. The combined effects of complement activation, dysregulated neutrophilia, endothelial injury, and hypercoagulability appear to be intertwined to drive the severe features of COVID-19.

## Interactions and regulation (reference wiring, genes placed by orthology)
* Key: -> activation, -| inhibition, => induced expression, =| repressed expression, --- binding, -+- dissociation, ..> indirect effect, -/- lost interaction, ... state change.
* Angiotensin II -> AGTR1
* ACE2 -/- Angiotensin (1-7)
* Angiotensin (1-7) -/- MAS1
* CYBB -> Superoxide/Hydrogen peroxide
* Superoxide/Hydrogen peroxide -> NFKB1/RELA
* NFKB1/RELA => TNF; IL6; IL1B; IL12A/IL12B; MMP3; MMP1; CCL2; CXCL8
* TNF -> TNFRSF1A
* TNFRSF1A -> NFKBIA/NFKBIB (indirect effect)
* HBEGF -> EGFR
* ADAM17 -> TNF; HBEGF; IL6R
* RNA -/- the complex of RPS2 group (RPS2, RPS3, RPS3A, RPS4X, RPS5, RPS6, RPS7, RPS8, RPS9, RPS10, RPS11, RPS12, RPS13, RPS14, RPS15, RPS15A, RPS16, RPS17, RPS18, RPS19, RPS20, RPS21, RPS23, RPS24, RPS27L, RPS27A, RPS29, FAU, 105077284 [RP-S6e], 105073876 [RP-S7e], 105077386 [RP-S23e], 105081506 [RP-S26e], 105075384 [RP-S27e]) + RPL3L group (RPL3L, RPL3, RPL4, RPL5, RPL6, RPL7, RPL8, RPL10, RPL10L, RPL10A, RPL11, RPL12, RPL13, RPL13A, RPL14, RPL15, RPL17, RPL18, RPL18A, RPL19, RPL21, RPL22L1, RPL22, RPL23, RPL23A, RPL24, RSL24D1, RPL26, RPL26L1, RPL27, RPL27A, RPL28, RPL29, RPL30, RPL31, RPL32, RPL34, RPL35, RPL35A, RPL36, RPL37, RPL38, RPL39, UBA52, RPL36AL, RPL36A, RPLP0, RPLP1, RPLP2, 105078463 [RP-L3e], 105080446 [RP-L10e], 105081508 [RP-L13e], 105074465 [RP-L23Ae], 105076294 [RP-L26e], 105071878 [RP-L35Ae], 105061905 [RP-L37Ae], 105077984 [RP-L39e], 105083101 [RP-LP1])
* IL6 -> IL6R
* IL6R -> IL6ST
* IL6ST -> JAK1
* JAK1 -> STAT3
* STAT3 -> NFKB1/RELA
* IL6 -> the complex of IL6R + IL6ST
* the complex of IL6R + IL6ST -> JAK1
* 105068024 [FCGR2A] -> 105080508 [SYK]
* 105068024 [FCGR2A] -> MAPK1 group (MAPK1, MAPK3, MAPK13, MAPK14, MAPK12, MAPK11) (indirect effect)
* 105080508 [SYK] -> PIK3CA group (PIK3CA, PIK3CB, PIK3CD, PIK3R1, PIK3R3, PIK3R2); PLCG1/PLCG2
* PLCG1/PLCG2 -> Diacylglycerol
* Diacylglycerol -> PRKCA/PRKCB/PRKCG
* TLR2/TLR4 -> MYD88
* MYD88 -> IRAK1/IRAK4
* IRAK1/IRAK4 -> TRAF6
* TRAF6 -> the complex of MAP3K7 + TAB2
* TLR7/TLR8 -> IRAK1/IRAK4
* TLR3 -> TRAF3
* TRAF3 -> the complex of IKBKE + TBK1
* the complex of IKBKE + TBK1 -> IRF3 (phosphorylation)
* IRF3 => 105061875 [IFNA] group (105061875 [IFNA], 105061876 [IFNA], 105061880 [IFNA], 105061913 [IFNA], 105082393 [IFNA]); IFNB1
* MAP3K7 -> MAPK9/MAPK8/MAPK10 (indirect effect)
* MAP3K7 -> CHUK/IKBKB/IKBKG (phosphorylation)
* MAPK9/MAPK8/MAPK10 -> JUN/FOS (phosphorylation)
* CHUK/IKBKB/IKBKG phosphorylates NFKBIB/NFKBIA
* NFKB1/RELA => NLRP3
* ISG15 --- IFIH1
* IFIH1 -> MAVS
* MAVS -> TRAF3
* RIGI -> MAVS
* CASP1 -> IL1B
* ISG15 --- IRF3
* CGAS -> Cyclic GMP-AMP
* Cyclic GMP-AMP -> STING1
* STING1 --- TBK1
* TBK1 -> IRF3
* IFNAR1/IFNAR2 --- JAK1/TYK2
* JAK1/TYK2 -> STAT1; STAT2 (phosphorylation)
* STAT2 --- IRF9
* IRF9 => ADAR; OAS1/105082455 [OAS]; MX1/MX2; EIF2AK2
* STAT1 --- IRF9
* C5AR1 -> SELP; VWF (indirect effect)
* C1QA group (C1QA, C1QB, C1QC, C1R, C1S) -> C4A
* CFB -> C3
* C3 -> C3AR1
* C6 group (C6, C7, C8A, C8B, C9, 105068596 [C8G]) -> C6 group
* MBL2/105075332 [MBL] -> MASP1/MASP2
* MASP1/MASP2 -> MASP1; F2
* MASP1 -> CFD
* CFD -> C3
* F2 -> F13A1/F13B

## Genes
* PIK3CA (105063312): LOW QUALITY PROTEIN: phosphatidylinositol 4,5-bisphosphate 3-kinase catalytic subunit alpha isoform [K00922; EC 2.7.1.153]
* PIK3CB (105066839): LOW QUALITY PROTEIN: phosphatidylinositol 4,5-bisphosphate 3-kinase catalytic subunit beta isoform [K00922; EC 2.7.1.153]
* PIK3CD (105071167): LOW QUALITY PROTEIN: phosphatidylinositol 4,5-bisphosphate 3-kinase catalytic subunit delta isoform [K00922; EC 2.7.1.153]
* PLCG1 (105071939): 1-phosphatidylinositol 4,5-bisphosphate phosphodiesterase gamma-1 [K01116; EC 3.1.4.11]
* ACE (105069792): angiotensin-converting enzyme-like [K01283; EC 3.4.15.1]
* 105069838: LOW QUALITY PROTEIN: angiotensin-converting enzyme-like [K01283; EC 3.4.15.1]
* 105069840: angiotensin-converting enzyme-like [K01283; EC 3.4.15.1]
* F2 (105076458): LOW QUALITY PROTEIN: prothrombin [K01313; EC 3.4.21.5]
* C1R (105075582): complement C1r subcomponent [K01330; EC 3.4.21.41]
* C1S (105075508): complement C1s subcomponent [K01331; EC 3.4.21.42]
* CFD (105078119): complement factor D [K01334; EC 3.4.21.46]
* CFB (105074040): complement factor B isoform X1 [K01335; EC 3.4.21.47]
* CASP1 (105067586): caspase-1 [K01370; EC 3.4.22.36]
* MMP1 (105067595): interstitial collagenase [K01388; EC 3.4.24.7]
* MMP3 (105067594): stromelysin-1 [K01394; EC 3.4.24.17]
* NFKB1 (105067913): nuclear factor NF-kappa-B p105 subunit isoform X1 [K02580]
* NFKBIB (105062826): NF-kappa-B inhibitor beta [K02581]
* PIK3R1 (105064416): phosphatidylinositol 3-kinase regulatory subunit alpha [K02649]
* PIK3R3 (105065663): phosphatidylinositol 3-kinase regulatory subunit gamma [K02649]
* PIK3R2 (105082679): phosphatidylinositol 3-kinase regulatory subunit beta [K02649]
* PRKCA (105063941): protein kinase C alpha type [K02677; EC 2.7.11.13]
* RPL10A (105064185): large subunit ribosomal protein L10Ae [K02865]
* RPL10 (105076062): large subunit ribosomal protein L10e [K02866]
* RPL10L (105078450): large subunit ribosomal protein L10e [K02866]
* 105080446: large subunit ribosomal protein L10e [K02866]
* RPL11 (105070855): large subunit ribosomal protein L11e [K02868]
* RPL12 (105065953): large subunit ribosomal protein L12e [K02870]
* RPL13A (105062635): large subunit ribosomal protein L13Ae [K02872]
* RPL13 (105080883): 60S ribosomal protein L13 [K02873]
* 105081508: 60S ribosomal protein L13-like [K02873]
* RPL14 (105061757): large subunit ribosomal protein L14e [K02875]
* RPL15 (105063279): large subunit ribosomal protein L15e [K02877]
* RPL17 (105073959): large subunit ribosomal protein L17e [K02880]
* RPL18A (105082561): large subunit ribosomal protein L18Ae [K02882]
* RPL18 (105062590): large subunit ribosomal protein L18e [K02883]
* RPL19 (105073271): large subunit ribosomal protein L19e [K02885]
* RPL21 (105066254): large subunit ribosomal protein L21e [K02889]
* RPL22L1 (105063291): large subunit ribosomal protein L22e [K02891]
* RPL22 (105071021): large subunit ribosomal protein L22e [K02891]
* RPL23A (105071562): large subunit ribosomal protein L23Ae [K02893]
* 105074465: large subunit ribosomal protein L23Ae [K02893]
* RPL23 (105073278): large subunit ribosomal protein L23e [K02894]
* RPL24 (105077904): large subunit ribosomal protein L24e [K02896]
* RSL24D1 (105080485): large subunit ribosomal protein L24e [K02896]
* 105076294: large subunit ribosomal protein L26e [K02898]
* RPL26 (105077544): large subunit ribosomal protein L26e [K02898]
* RPL26L1 (105082650): large subunit ribosomal protein L26e [K02898]
* RPL27A (105076651): large subunit ribosomal protein L27Ae [K02900]
* RPL27 (105080083): large subunit ribosomal protein L27e [K02901]
* RPL28 (105074366): large subunit ribosomal protein L28e [K02903]
* RPL29 (105080195): large subunit ribosomal protein L29e [K02905]
* RPL30 (105069602): large subunit ribosomal protein L30e [K02908]
* RPL31 (105072210): large subunit ribosomal protein L31e [K02910]
* RPL32 (105067478): large subunit ribosomal protein L32e [K02912]
* RPL34 (105067945): large subunit ribosomal protein L34e [K02915]
* 105071878: large subunit ribosomal protein L35Ae [K02917]
* RPL35A (105072407): large subunit ribosomal protein L35Ae [K02917]
* RPL35 (105069911): large subunit ribosomal protein L35e [K02918]
* RPL36 (105078241): large subunit ribosomal protein L36e [K02920]
* 105061905: putative 60S ribosomal protein L37a [K02921]
* RPL37 (105070811): large subunit ribosomal protein L37e [K02922]
* RPL38 (105065693): large subunit ribosomal protein L38e [K02923]
* RPL39 (105062968): large subunit ribosomal protein L39e [K02924]
* 105077984: large subunit ribosomal protein L39e [K02924]
* RPL3L (105064867): large subunit ribosomal protein L3e [K02925]
* RPL3 (105073105): large subunit ribosomal protein L3e [K02925]
* 105078463: large subunit ribosomal protein L3e [K02925]
* UBA52 (105082583): ubiquitin-60S ribosomal protein L40 [K02927]
* RPL36AL (105078497): large subunit ribosomal protein L44e [K02929]
* RPL36A (105080754): large subunit ribosomal protein L44e [K02929]
* RPL4 (105069609): large subunit ribosomal protein L4e [K02930]
* RPL5 (105065313): large subunit ribosomal protein L5e [K02932]
* RPL6 (105080591): large subunit ribosomal protein L6e [K02934]
* RPL7 (105066093): large subunit ribosomal protein L7e [K02937]
* RPL8 (105073831): large subunit ribosomal protein L8e [K02938]
* RPLP0 (105080560): large subunit ribosomal protein LP0 [K02941]
* RPLP1 (105069280): large subunit ribosomal protein LP1 [K02942]
* 105083101: large subunit ribosomal protein LP1 [K02942]
* RPLP2 (105069768): large subunit ribosomal protein LP2 [K02943]
* RPS10 (105064200): small subunit ribosomal protein S10e [K02947]
* RPS11 (105062636): small subunit ribosomal protein S11e [K02949]
* RPS12 (105077239): small subunit ribosomal protein S12e [K02951]
* RPS13 (105076597): small subunit ribosomal protein S13e [K02953]
* RPS14 (105074300): small subunit ribosomal protein S14e [K02955]
* RPS15A (105073732): small subunit ribosomal protein S15Ae [K02957]
* RPS15 (105078138): small subunit ribosomal protein S15e [K02958]
* RPS16 (105062840): small subunit ribosomal protein S16e [K02960]
* RPS17 (105069102): small subunit ribosomal protein S17e [K02962]
* RPS18 (105064227): small subunit ribosomal protein S18e [K02964]
* RPS19 (105062467): small subunit ribosomal protein S19e [K02966]
* RPS20 (105081483): small subunit ribosomal protein S20e [K02969]
* RPS21 (105068479): small subunit ribosomal protein S21e [K02971]
* RPS23 (105064325): small subunit ribosomal protein S23e [K02973]
* 105077386: small subunit ribosomal protein S23e [K02973]
* RPS24 (105075339): small subunit ribosomal protein S24e [K02974]
* 105081506: 40S ribosomal protein S26-like [K02976]
* RPS27A (105066513): ubiquitin-40S ribosomal protein S27a [K02977]
* 105075384: 40S ribosomal protein S27-like [K02978]
* RPS27L (105075596): 40S ribosomal protein S27-like [K02978]
* RPS29 (105078445): small subunit ribosomal protein S29e [K02980]
* RPS2 (105064863): small subunit ribosomal protein S2e [K02981]
* FAU (105070670): small subunit ribosomal protein S30e [K02983]
* RPS3A (105079710): small subunit ribosomal protein S3Ae [K02984]
* RPS3 (105083325): small subunit ribosomal protein S3e [K02985]
* RPS4X (105083676): 40S ribosomal protein S4, X isoform [K02987]
* RPS5 (105074446): small subunit ribosomal protein S5e [K02989]
* RPS6 (105061888): 40S ribosomal protein S6 [K02991]
* 105077284: small subunit ribosomal protein S6e [K02991]
* RPS7 (105070518): small subunit ribosomal protein S7e [K02993]
* 105073876: small subunit ribosomal protein S7e [K02993]
* RPS8 (105061946): small subunit ribosomal protein S8e [K02995]
* RPS9 (105074338): small subunit ribosomal protein S9e [K02997]
* TNF (105074074): tumor necrosis factor [K03156]
* TNFRSF1A (105071112): tumor necrosis factor receptor superfamily member 1A [K03158]
* TRAF3 (105079948): TNF receptor-associated factor 3 isoform X1 [K03174]
* TRAF6 (105076500): TNF receptor-associated factor 6 [K03175; EC 2.3.2.27]
* VWF (105071114): LOW QUALITY PROTEIN: von Willebrand factor [K03900]
* FGA (105079732): fibrinogen alpha chain [K03903]
* FGB (105079731): fibrinogen beta chain [K03904]
* FGG (105079733): fibrinogen gamma chain isoform X1 [K03905]
* F13B (105070023): coagulation factor XIII B polypeptide [K03906]
* F13A1 (105079788): coagulation factor XIII A chain [K03917; EC 2.3.2.13]
* C1QA (105070871): complement C1q subcomponent subunit A [K03986]
* C1QB (105070868): complement C1q subcomponent subunit B [K03987]
* C1QC (105070870): complement C1q subcomponent subunit C [K03988]
* C4A (105074038): complement component 4 [K03989]
* C3 (105078264): complement C3 [K03990]
* 105075332: mannose-binding protein A-like [K03991]
* MBL2 (105081910): mannose-binding protein C [K03991]
* MASP1 (105072340): mannan-binding lectin serine protease 1 [K03992; EC 3.4.21.-]
* MASP2 (105070978): mannan-binding lectin serine protease 2 isoform X1 [K03993; EC 3.4.21.104]
* C6 (105070840): complement component 6 [K03995]
* C7 (105070819): complement component 7 [K03996]
* C8A (105071668): complement component 8 subunit alpha [K03997]
* C8B (105071669): complement component 8 subunit beta [K03998]
* 105068596: complement component 8 subunit gamma [K03999]
* C9 (105070724): complement component 9 [K04000]
* C3AR1 (105062169): C3a anaphylatoxin chemotactic receptor [K04009]
* C5AR1 (105062561): C5a anaphylatoxin chemotactic receptor 1 [K04010]
* AGTR1 (105081270): type-1 angiotensin II receptor [K04166]
* MAS1 (105077368): proto-oncogene Mas [K04303]
* EGFR (105067674): epidermal growth factor receptor [K04361; EC 2.7.10.1]
* MAPK1 (105069349): mitogen-activated protein kinase 1 [K04371; EC 2.7.11.24]
* MAPK3 (105082839): mitogen-activated protein kinase 3 [K04371; EC 2.7.11.24]
* FOS (105075289): proto-oncogene c-Fos [K04379]
* TAB2 (105077308): TGF-beta-activated kinase 1 and MAP3K7-binding protein 2 [K04404]
* MAP3K7 (105064109): mitogen-activated protein kinase kinase kinase 7 isoform X1 [K04427; EC 2.7.11.25]
* MAPK9 (105062001): mitogen-activated protein kinase 9 isoform X1 [K04440; EC 2.7.11.24]
* MAPK8 (105075609): mitogen-activated protein kinase 8 isoform X1 [K04440; EC 2.7.11.24]
* MAPK10 (105077723): mitogen-activated protein kinase 10 isoform X1 [K04440; EC 2.7.11.24]
* MAPK13 (105064175): mitogen-activated protein kinase 13 [K04441; EC 2.7.11.24]
* MAPK14 (105064176): mitogen-activated protein kinase 14 isoform X1 [K04441; EC 2.7.11.24]
* MAPK12 (105070806): mitogen-activated protein kinase 12 isoform X1 [K04441; EC 2.7.11.24]
* MAPK11 (105070807): mitogen-activated protein kinase 11 [K04441; EC 2.7.11.24]
* JUN (105071674): transcription factor AP-1 [K04448]
* CHUK (105081887): inhibitor of nuclear factor kappa-B kinase subunit alpha [K04467; EC 2.7.11.10]
* IL1B (105072137): interleukin-1 beta [K04519]
* STAT3 (105080116): signal transducer and activator of transcription 3 [K04692]
* IRF9 (105068803): interferon regulatory factor 9 isoform X1 [K04693]
* MYD88 (105061728): myeloid differentiation primary response protein MyD88 isoform X1 [K04729]
* IRAK1 (105076069): interleukin-1 receptor-associated kinase 1 [K04730; EC 2.7.11.1]
* IRAK4 (105081383): interleukin-1 receptor-associated kinase 4 isoform X1 [K04733; EC 2.7.11.1]
* NFKBIA (105079152): NF-kappa-B inhibitor alpha [K04734]
* RELA (105070689): transcription factor p65 [K04735]
* IL6R (105068250): interleukin-6 receptor subunit alpha [K05055]
* IL6ST (105077802): interleukin-6 receptor subunit beta [K05060]
* IFNAR1 (105070234): interferon alpha/beta receptor 1 [K05130]
* IFNAR2 (105070236): interferon alpha/beta receptor 2 [K05131]
* TLR3 (105067669): toll-like receptor 3 [K05401]
* TLR7 (105077753): toll-like receptor 7 [K05404]
* IL6 (105079801): interleukin-6 [K05405]
* IL12A (105066646): interleukin-12 subunit alpha [K05406]
* TBK1 (105081359): serine/threonine-protein kinase TBK1 isoform X1 [K05410; EC 2.7.11.10]
* IRF3 (105062642): interferon regulatory factor 3 [K05411]
* 105061875: interferon alpha [K05414]
* 105061876: interferon alpha [K05414]
* 105061880: interferon alpha [K05414]
* 105061913: interferon alpha [K05414]
* 105082393: interferon alpha [K05414]
* IFNB1 (105061881): interferon beta [K05415]
* CSF3 (105073250): granulocyte colony-stimulating factor [K05423]
* IL12B (105065241): interleukin-12 subunit beta [K05425]
* CSF2 (105082096): granulocyte-macrophage colony-stimulating factor [K05427]
* IL2 (105067115): interleukin-2 [K05429]
* 105080508: tyrosine-protein kinase SYK-like [K05855; EC 2.7.10.2]
* PLCG2 (105078942): 1-phosphatidylinositol 4,5-bisphosphate phosphodiesterase gamma-2 isoform X1 [K05859; EC 3.1.4.11]
* ADAM17 (105076036): disintegrin and metalloproteinase domain-containing protein 17 [K06059; EC 3.4.24.86]
* 105068024: low affinity immunoglobulin gamma Fc region receptor II-like isoform X1 [K06472]
* SELP (105068077): P-selectin isoform X1 [K06496]
* NRP1 (105072470): neuropilin-1 [K06724]
* IKBKB (105071245): inhibitor of nuclear factor kappa-B kinase subunit beta [K07209; EC 2.7.11.10]
* IKBKG (105076053): NF-kappa-B essential modulator [K07210]
* IKBKG (105076396): inhibitor of nuclear factor kappa-B kinase subunit gamma [K07210]
* IKBKE (105075432): inhibitor of nuclear factor kappa-B kinase subunit epsilon [K07211; EC 2.7.11.10]
* HBEGF (105082198): proheparin-binding EGF-like growth factor [K08523]
* ACE2 (105079297): angiotensin-converting enzyme 2 [K09708; EC 3.4.17.23]
* CXCL8 (105080383): interleukin-8 [K10030]
* TLR2 (105079727): toll-like receptor 2 isoform X1 [K10159]
* TLR4 (105070721): LOW QUALITY PROTEIN: toll-like receptor 4 [K10160]
* TLR8 (105077754): toll-like receptor 8 [K10170]
* JAK1 (105064618): tyrosine-protein kinase JAK1 isoform X1 [K11217; EC 2.7.10.2]
* TYK2 (105068381): non-receptor tyrosine-protein kinase TYK2 [K11219; EC 2.7.10.2]
* STAT1 (105063982): signal transducer and activator of transcription 1-alpha/beta isoform X1 [K11220]
* STAT2 (105075886): signal transducer and activator of transcription 2 [K11221]
* ISG15 (105071342): ubiquitin cross-reactive protein [K12159]
* RIGI (105078736): probable ATP-dependent RNA helicase DDX58 [K12646; EC 5.6.2.6]
* IFIH1 (105081951): interferon-induced helicase C domain-containing protein 1 [K12647; EC 5.6.2.6]
* MAVS (105083024): mitochondrial antiviral-signaling protein [K12648]
* STING1 (105082187): stimulator of interferon genes protein isoform X1 [K12654]
* CXCL10 (105080363): C-X-C motif chemokine 10 [K12671]
* NLRP3 (105065218): NACHT, LRR and PYD domains-containing protein 3 isoform X1 [K12800]
* ADAR (105068180): double-stranded RNA-specific adenosine deaminase isoform X1 [K12968; EC 3.5.4.37]
* OAS1 (105080586): 2'-5'-oligoadenylate synthase 1 [K14216; EC 2.7.7.84]
* 105082455: 2'-5'-oligoadenylate synthase 1-like [K14216; EC 2.7.7.84]
* CCL2 (105081283): C-C motif chemokine 2 [K14624]
* MX1 (105071645): interferon-induced GTP-binding protein Mx [K14754]
* MX2 (105071646): interferon-induced GTP-binding protein Mx [K14754]
* EIF2AK2 (105078966): interferon-induced, double-stranded RNA-activated protein kinase isoform X1 [K16195; EC 2.7.11.1]
* CGAS (105064893): cyclic GMP-AMP synthase [K17834; EC 2.7.7.86]
* PRKCB (105073669): LOW QUALITY PROTEIN: protein kinase C beta type [K19662; EC 2.7.11.13]
* PRKCG (105074322): protein kinase C gamma type [K19663; EC 2.7.11.13]
* CYBB (105072514): cytochrome b-245 heavy chain [K21421; EC 1.-.-.-]
